CTP biosynthesis via de novo pathway in Acetobacter senegalensis

Class: Pyrimidine metabolism. Proteins placed by automatic annotation (unreviewed entries).

Sub-pathway: UDP from UMP (UMPK route)
Step 1 of 1: UMP kinase (EC 2.7.4.22). Genes: pyrH (ASN_2855, A0A0U5EYR8)
  UMP + ATP = UDP + ADP [RHEA:24400]

Sub-pathway: CTP from UDP
Step 2 of 2: CTP synthase (glutamine hydrolyzing) (EC 6.3.4.2). Genes: pyrG (ASN_3622, A0A0U4Y7H3)
  UTP + L-glutamine + ATP + H2O = CTP + L-glutamate + ADP + phosphate + 2 H(+) [RHEA:26426]
  UTP + NH4(+) + ATP = CTP + ADP + phosphate + 2 H(+) [RHEA:16597]
  L-glutamine + H2O = L-glutamate + NH4(+) [RHEA:15889]
